RNA processing > RNA surveillance > exosome complex > associated co-factor activities > SUPERKILLER (SKI) regulation complex > component SKI3
Arabidopsis thaliana, MapMan bin assignment (PLAZA 5.0)

Identifier: 16.4.1.2.6.2
Parent bin: RNA processing > RNA surveillance > exosome complex > associated co-factor activities > SUPERKILLER (SKI) regulation complex

Genes assigned to this bin (1):
- AT1G76630 (Tetratricopeptide repeat (TPR)-like superfamily protein)
